(R)-mevalonate degradation in Arenibacter aquaticus

Class: Metabolic intermediate metabolism. Proteins placed by automatic annotation (unreviewed entries).

Sub-pathway: (S)-3-hydroxy-3-methylglutaryl-CoA from (R)-mevalonate
Step 1 of 1: hydroxymethylglutaryl-CoA reductase (EC 1.1.1.88). Genes: EHW67_04305 (A0A3S0AFB6)
  (R)-mevalonate + 2 NAD(+) + CoA = (3S)-3-hydroxy-3-methylglutaryl-CoA + 2 NADH + 2 H(+) [RHEA:14833]
